Organism: Fusarium gaditjirri. Proteins placed by automatic annotation (unreviewed entries).

Member: sphingolipid 4-desaturase (EC 1.14.19.17). Genes: FGADI_10058 (A0A8H4WRA2)
  an N-acylsphinganine + 2 Fe(II)-[cytochrome b5] + O2 + 2 H(+) = an N-acylsphing-4-enine + 2 Fe(III)-[cytochrome b5] + 2 H2O [RHEA:46544]
Other members. Genes: FGADI_9893 (A0A8H4WS83), FGADI_8927 (A0A8H4WTK8), FGADI_3178 (A0A8H4X170)

Pathway: sphingolipid metabolism (lipid metabolism) in Fusarium gaditjirri.
